Acetylation

Organism: Danio rerio
Source: Reactome R-DRE-156582; GO: xenobiotic metabolic process (GO:0006805)

Inferred computationally, by protein orthology, from the curated human pathway; names of forms and residue numbers follow that pathway's proteins.

Part of: Phase II - Conjugation of compounds

PMID: 12052143, 2340091, 1559981

Steps in order:

(1) NAT1 acetylation
Reaction: NAT1 substrate + si:dkey-78a14.4 {S-acetyl-L-cysteine at 68} => NAT1 acetylated conjugate + si:dkey-78a14.4
Location: cytosol
Enzyme or catalyst: si:dkey-78a14.4 {S-acetyl-L-cysteine at 68}, arylamine N-acetyltransferase activity (EC 2.3.1.5)
Where:
  NAT1 substrate = any of NHABP, ABENZ, ASAL, SAMD
  NHABP = N-hydroxy-4-aminobiphenyl
  ABENZ = 4-aminobenzoic acid
  ASAL = 4-aminosalicylic acid
  SAMD = sulfanilamide
  NAT1 acetylated conjugate = any of N-acetoxy-1,1'-biphenyl-4-amine, NAcPAB, NAcPAS, sulfacetamide
  NAcPAB = 4-acetamidobenzoate
  NAcPAS = 4-acetamidosalicylate
PMID: 28380339
Next: step 2

(2) The acetyl group from acetyl-CoA is transferred to NAT1
Reaction: Ac-CoA + si:dkey-78a14.4 => si:dkey-78a14.4 {S-acetyl-L-cysteine at 68} + CoA-SH
Location: cytosol
Enzyme or catalyst: si:dkey-78a14.4, protein-cysteine S-acyltransferase activity (EC 2.3.1)
Where:
  Ac-CoA = acetyl-CoA(4-)
  CoA-SH = coenzyme A(4-)
PMID: 1559981
Next: step 1

(3) NAT2 acetylation
Reaction: Homologues of AcC-NAT2 + NAT2 substrate => NAT2 acetylated conjugate + Homologues of NAT2
Location: cytosol
Enzyme or catalyst: Homologues of AcC-NAT2, arylamine N-acetyltransferase activity (EC 2.3.1.5)
Where:
  Homologues of AcC-NAT2 = any of si:dkey-78a14.4 {S-acetyl-L-cysteine at 68}, AcC-NAT2 (zgc:103601), AcC-NAT2 (zgc:101040)
  AcC-NAT2 (zgc:103601): with S-acetyl-L-cysteine at 68
  AcC-NAT2 (zgc:101040): with S-acetyl-L-cysteine at 68
  NAT2 substrate = any of Paraxanthine, ISNZ, NHABP
  Paraxanthine = 1,7-dimethylxanthine
  ISNZ = isoniazide
  NAT2 acetylated conjugate = any of AFMU, NAcISNZ, N-acetoxy-1,1'-biphenyl-4-amine
  AFMU = 5-acetamido-6-formamido-3-methyluracil
  NAcISNZ = N'-acetylisoniazid
  Homologues of NAT2 = any of si:dkey-78a14.4, NAT2 (zgc:103601), NAT2 (zgc:101040)
PMID: 23517104, 8353847, 8068562
Next: step 4

(4) The acetyl group from acetyl-CoA is transferred to NAT2
Reaction: Homologues of NAT2 + Ac-CoA => Homologues of AcC-NAT2 + CoA-SH
Location: cytosol
Enzyme or catalyst: Homologues of NAT2, protein-cysteine S-acyltransferase activity (EC 2.3.1)
PMID: 1559981
Next: step 3

Genes (3): si:dkey-78a14.4, zgc:101040, zgc:103601